Ethanolamine degradation in Chromobacterium alticapitis

Class: Amine and polyamine degradation. Proteins placed by automatic annotation (unreviewed entries).

Member: ethanolamine ammonia-lyase (EC 4.3.1.7). Genes: eutC (C2I19_06735, A0A2S5DI29), eutB (C2I19_06730, A0A2S5DI77)
  ethanolamine = acetaldehyde + NH4(+) [RHEA:15313]
